Pathway: Starch and sucrose metabolism - Fusobacterium hominis
KEGG pathway fho00500
Organism: Fusobacterium hominis (Prokaryotes > Bacteria > Fusobacteriota > Fusobacterium)
Projected from a reference pathway through KEGG orthologs, so not all of it need apply to this organism.
Class: Metabolism > Carbohydrate metabolism

## Glycogen biosynthesis, glucose-1P => glycogen/starch (module M00854, complete in this genome)
Step 1: D-Glucose 1-phosphate => UDP-glucose. UTP + D-Glucose 1-phosphate <=> Diphosphate + UDP-glucose (R00289, EC 2.7.7.9). Catalysed by UTP--glucose-1-phosphate uridylyltransferase: galU (H9Q81_05385).
Step 2: UDP-glucose => Amylose. Reaction R00292. No gene is listed for this step.
Step 3: From the substrate of step 1: D-Glucose 1-phosphate => ADP-glucose. ATP + D-Glucose 1-phosphate <=> Diphosphate + ADP-glucose (R00948, EC 2.7.7.27). Catalysed by glucose-1-phosphate adenylyltransferase: H9Q81_10035, glgD (H9Q81_10040).
Step 4: ADP-glucose => Amylose. ADP-glucose + Amylose <=> ADP + Amylose (R02421, EC 2.4.1.21). Catalysed by starch synthase: H9Q81_10045.
Step 5: Amylose <=> Starch (R02110, EC 2.4.1.18). Catalysed by 1,4-alpha-glucan branching enzyme: glgB (H9Q81_10030).

## Glycogen degradation, glycogen => glucose-6P (module M00855, partly present)
Step 1: Starch => D-Glucose 1-phosphate. Starch + Orthophosphate <=> Amylose + D-Glucose 1-phosphate (R02111, EC 2.4.1.1). Catalysed by glycogen phosphorylase: H9Q81_10025; 4-alpha-glucanotransferase: malQ (H9Q81_10020).
Step 2: D-Glucose 1-phosphate <=> D-Glucose 6-phosphate (R08639, EC 5.4.2.2). Catalysed by phosphoglucomutase: H9Q81_01990.

## Further reactions
* Starch => Maltodextrin. Starch + n H2O <=> (n+1) Maltodextrin (R11261, EC 3.2.1.68). Catalysed by isoamylase: H9Q81_00755.
* D-Glucose => D-Glucose 6-phosphate. ATP + D-Glucose <=> ADP + D-Glucose 6-phosphate (R00299, EC 2.7.1.2). Catalysed by glucokinase: H9Q81_00040, H9Q81_09435.
* D-Glucose 6-phosphate <=> D-Fructose 6-phosphate (R00771, EC 5.3.1.9). Catalysed by glucose-6-phosphate isomerase: H9Q81_07595.
* alpha,alpha-Trehalose => alpha,alpha'-Trehalose 6-phosphate. alpha,alpha-Trehalose + Protein N(pi)-phospho-L-histidine <=> alpha,alpha'-Trehalose 6-phosphate + Protein histidine (R02780, EC 2.7.1.201). Catalysed by sugar PTS system EIIA component: H9Q81_02335.
* Cellobiose => 6-Phospho-beta-D-glucosyl-(1,4)-D-glucose. Protein N(pi)-phospho-L-histidine + Cellobiose <=> Protein histidine + 6-Phospho-beta-D-glucosyl-(1,4)-D-glucose (R11172, EC 2.7.1.205). Catalysed by cellobiose PTS system EIIA component: H9Q81_06520; cellobiose PTS system EIIB component: H9Q81_06505; cellobiose PTS system EIIC component: H9Q81_06510.
* Maltose => Maltose 6'-phosphate. Protein N(pi)-phospho-L-histidine + Maltose <=> Protein histidine + Maltose 6'-phosphate (R04111, EC 2.7.1.208). Catalysed by sugar PTS system EIIA component: H9Q81_02335.
* Maltose => D-Glucose + Amylose. Amylose + n D-Glucose <=> n Maltose (R05196, EC 2.4.1.25). Catalysed by 4-alpha-glucanotransferase: malQ.
* D-Fructose => D-Fructose 6-phosphate. ATP + D-Fructose <=> ADP + D-Fructose 6-phosphate (R00760, EC 2.7.1.4). Catalysed by fructokinase: H9Q81_00115, H9Q81_08940.
* Sucrose => Sucrose 6-phosphate. Sucrose + Protein N(pi)-phospho-L-histidine <=> Sucrose 6-phosphate + Protein histidine (R00811, EC 2.7.1.211). Catalysed by sucrose PTS system EIIBCA or EIIBC component: H9Q81_02560.

## Compounds on the reference map, across all species
UDP-glucose; D-Glucose; D-Fructose 6-phosphate; Sucrose; D-Glucose 6-phosphate; D-Fructose; D-Glucose 1-phosphate; Cellobiose; Maltose; Isomaltose; Starch; Dextran; GDP-glucose; ADP-glucose; CDP-glucose; beta-D-Glucose 1-phosphate; alpha,alpha'-Trehalose 6-phosphate; Amylose; Dextrin; Cellulose; beta-D-Glucoside; 1,3-beta-D-Glucan; Cyclomaltodextrin; alpha,alpha-Trehalose; alpha-D-Glucose 1,6-bisphosphate; Levanbiose; Cellodextrin; Maltodextrin; Sucrose 6'-phosphate; Maltose 6'-phosphate; (2,1-beta-D-Fructosyl)n; 6-Phospho-beta-D-glucosyl-(1,4)-D-glucose; 3-Ketosucrose; Levan; 1-alpha-D-[(1->4)-alpha-D-Glucosyl](n-1)-alpha-D-glucopyranoside; Sucrose 6-phosphate; alpha-Maltose 1-phosphate

## Modules complete in this genome
* Glycogen biosynthesis, glucose-1P => glycogen/starch (M00854)

## Related pathways
* Glycolysis / Gluconeogenesis; Amino sugar and nucleotide sugar metabolism
